Organism: Ictidomys tridecemlineatus
Source: Rat Genome Database Pathway Ontology annotations
Evidence codes: ISO sequence orthology

Genes annotated directly (28):
- Dnmt1 (DNA methyltransferase 1): ISO PMID:22770212
- Dnmt3a (DNA methyltransferase 3 alpha): ISO PMID:22770212
- Dnmt3b (DNA methyltransferase 3 beta): ISO PMID:22770212
- Ebf1 (EBF transcription factor 1): ISO PMID:24825349
- Kdm2a (lysine demethylase 2A): ISO PMID:23697932
- Kdm2b (lysine demethylase 2B): ISO PMID:23697932
- Kmt2a (lysine methyltransferase 2A): ISO PMID:23697932
- Kmt2c (lysine methyltransferase 2C): ISO PMID:23697932
- LOC101964373 (CXXC-type zinc finger protein 1): ISO PMID:23697932
- LOC101964838 (methyl-CpG-binding domain protein 1): ISO PMID:23324617
- Mbd2 (methyl-CpG binding domain protein 2): ISO PMID:23324617
- Mbd4 (methyl-CpG binding domain 4, DNA glycosylase): ISO PMID:23324617
- Mecp2 (methyl-CpG binding protein 2): ISO PMID:23324617
- Nanog (Nanog homeobox): ISO PMID:24825349
- Ogt (O-linked N-acetylglucosamine (GlcNAc) transferase): ISO PMID:24825349
- Pparg (peroxisome proliferator activated receptor gamma): ISO PMID:24825349
- Prdm14 (PR/SET domain 14): ISO PMID:24825349
- Sin3a (SIN3 transcription regulator family member A): ISO PMID:24825349
- Spi1 (Spi-1 proto-oncogene): ISO PMID:24825349
- Tet1 (tet methylcytosine dioxygenase 1): ISO PMID:22770212
- Tet2 (tet methylcytosine dioxygenase 2): ISO PMID:22770212
- Tet3 (tet methylcytosine dioxygenase 3): ISO PMID:22770212
- Uhrf1 (ubiquitin like with PHD and ring finger domains 1): ISO PMID:23324617
- Uhrf2 (ubiquitin like with PHD and ring finger domains 2): ISO PMID:23324617
- Zbtb33 (zinc finger and BTB domain containing 33): ISO PMID:23324617
- Zbtb38 (zinc finger and BTB domain containing 38): ISO PMID:23324617
- Zbtb4 (zinc finger and BTB domain containing 4): ISO PMID:23324617
- Zfp57 (ZFP57 zinc finger protein): ISO PMID:23324617

Pathway: DNA modification pathway
DNA modification is a component of the chromatin modification pathway. At least four DNA modification types are known. The modifications are recognized by specific readers and removed by eraser enzymes.
Identifier: PW:0001340
Parent terms: is a chromatin modification pathway; part of S-adenosylmethionine homeostasis pathway
Child terms with annotated genes: altered DNA modification pathway (1)
